7,8-dihydroneopterin triphosphate biosynthesis in Prochlorococcus marinus str. NATL2A

Class: Cofactor biosynthesis. Proteins placed by automatic annotation (unreviewed entries).

Sub-pathway: 7,8-dihydroneopterin triphosphate from GTP
Step 1 of 1: GTP cyclohydrolase I (EC 3.5.4.16). Genes: PMN2A_1027 (Q46J11)
  GTP + H2O = 7,8-dihydroneopterin 3'-triphosphate + formate + H(+) [RHEA:17473]
